Pathway: Protein export - Streptomyces solicamelliae
KEGG pathway ssoc03060
Organism: Streptomyces solicamelliae (Prokaryotes > Bacteria > Actinomycetota > Streptomyces)
Genes are placed on KEGG's reference pathway by orthology. The organism may not use every step.
Class: Genetic Information Processing > Folding, sorting and degradation

## Genes
* secY (ABZO31_19810): (GenBank) preprotein translocase subunit SecY [K03076]
* ABZO31_28655: hypothetical protein [K03076]
* secE (ABZO31_19630): (GenBank) preprotein translocase subunit SecE [K03073]
* secG (ABZO31_07265): (GenBank) preprotein translocase subunit SecG [K03075]
* secD (ABZO31_05065): (GenBank) protein translocase subunit SecD [K03072]
* secF (ABZO31_05060): (GenBank) protein translocase subunit SecF [K03074]
* secD (ABZO31_32320): (GenBank) protein translocase subunit SecD [K12257]
* yajC (ABZO31_05070): (GenBank) preprotein translocase subunit YajC [K03210]
* ABZO31_12045: YidC/Oxa1 family membrane protein insertase [K03217]
* yidC (ABZO31_16665): (GenBank) membrane protein insertase YidC [K03217]
* secA (ABZO31_12565): (GenBank) preprotein translocase subunit SecA [K03070; EC 7.4.2.8]
* ffh (ABZO31_24280): (GenBank) signal recognition particle protein [K03106; EC 3.6.5.4]
* ffs (ABZO31_15925): (GenBank) signal recognition particle sRNA small type [K01983]
* ftsY (ABZO31_24250): (GenBank) signal recognition particle-docking protein FtsY [K03110]
* ABZO31_08400: ArsA-related P-loop ATPase [K01551; EC 7.3.2.7, 7.3.-.-]
* tatA (ABZO31_05665): (GenBank) Sec-independent protein translocase subunit TatA [K03116]
* ABZO31_22075: sec-independent translocase [K03117]
* tatC (ABZO31_05660): (GenBank) twin-arginine translocase subunit TatC [K03118]
* lepB (ABZO31_02165): (GenBank) signal peptidase I [K03100; EC 3.4.21.89]
* ABZO31_03160: S26 family signal peptidase [K03100; EC 3.4.21.89]
* ABZO31_03365: S26 family signal peptidase [K03100; EC 3.4.21.89]
* lepB (ABZO31_09310): (GenBank) signal peptidase I [K03100; EC 3.4.21.89]
* lepB (ABZO31_24325): (GenBank) signal peptidase I [K03100; EC 3.4.21.89]
* lepB (ABZO31_24330): (GenBank) signal peptidase I [K03100; EC 3.4.21.89]
* lepB (ABZO31_24335): (GenBank) signal peptidase I [K03100; EC 3.4.21.89]
* lepB (ABZO31_24340): (GenBank) signal peptidase I [K03100; EC 3.4.21.89]
* ABZO31_33015: S26 family signal peptidase [K03100; EC 3.4.21.89]
* lspA (ABZO31_08100): (GenBank) signal peptidase II [K03101; EC 3.4.23.36]
